Organism: Desulfosporosinus orientis DSM 765. Proteins placed by automatic annotation (unreviewed entries).

Sub-pathway: 5-aminolevulinate from L-glutamyl-tRNA(Glu)
Step 1 of 2: glutamyl-tRNA reductase (EC 1.2.1.70). Genes: hemA (Desor_1308, G7W5N2)
  (S)-4-amino-5-oxopentanoate + tRNA(Glu) + NADP(+) = L-glutamyl-tRNA(Glu) + NADPH + H(+) [RHEA:12344]
Step 2 of 2: glutamate-1-semialdehyde 2,1-aminomutase (EC 5.4.3.8). Genes: hemL (Desor_1315, G7W5N9)
  (S)-4-amino-5-oxopentanoate = 5-aminolevulinate [RHEA:14265]

Sub-pathway: coproporphyrinogen-III from 5-aminolevulinate
Step 1 of 4: porphobilinogen synthase (EC 4.2.1.24). Genes: Desor_1312 (G7W5N6)
  2 5-aminolevulinate = porphobilinogen + 2 H2O + H(+) [RHEA:24064]
Step 2 of 4: hydroxymethylbilane synthase (EC 2.5.1.61). Genes: hemC (Desor_1309, G7W5N3)
  4 porphobilinogen + H2O = hydroxymethylbilane + 4 NH4(+) [RHEA:13185]

Pathway: protoporphyrin-IX biosynthesis (porphyrin-containing compound metabolism) in Desulfosporosinus orientis DSM 765.
